A KEGG organism pathway
Organism: Faecalibacter bovis (Prokaryotes > Bacteria > Bacteroidota > Faecalibacter)
Projected from a reference pathway through KEGG orthologs, so not all of it need apply to this organism.

## Reaction sequence 1
1. Propanoyl-CoA => (S)-Methylmalonyl-CoA. ATP + Propanoyl-CoA + HCO3- <=> ADP + Orthophosphate + (S)-Methylmalonyl-CoA (R01859, EC 6.4.1.3). Catalysed by propionyl-CoA carboxylase alpha subunit: J9309_08825.
2. (S)-Methylmalonyl-CoA => (R)-Methylmalonyl-CoA. (R)-Methylmalonyl-CoA <=> (S)-Methylmalonyl-CoA (R02765, EC 5.1.99.1). Catalysed by methylmalonyl-CoA/ethylmalonyl-CoA epimerase: mce (J9309_08515).
3. (R)-Methylmalonyl-CoA <=> Succinyl-CoA (R00833, EC 5.4.99.2). Catalysed by methylmalonyl-CoA mutase: scpA (J9309_05795), J9309_13440.

## Further reactions
Acetyl-CoA => Acetoacetyl-CoA. 2 Acetyl-CoA <=> CoA + Acetoacetyl-CoA (R00238, EC 2.3.1.9). Catalysed by acetyl-CoA C-acetyltransferase: J9309_00500, J9309_08840.
(2S)-Ethylmalonyl-CoA <=> (2R)-Ethylmalonyl-CoA (R09979, EC 5.1.99.1). Catalysed by methylmalonyl-CoA/ethylmalonyl-CoA epimerase: mce.
Hydrogen peroxide => Oxygen. 2 Hydrogen peroxide <=> Oxygen + 2 H2O (R00009, EC 1.11.1.6). Catalysed by catalase: J9309_11660, J9309_12470.
Glycine => L-Serine. 5,10-Methylenetetrahydrofolate + Glycine + H2O <=> Tetrahydrofolate + L-Serine (R00945, EC 2.1.2.1). Catalysed by glycine hydroxymethyltransferase: J9309_03255.
Hydroxypyruvate => D-Glycerate. D-Glycerate + NAD+ <=> Hydroxypyruvate + NADH + H+ (R01388, EC 1.1.1.81). Catalysed by glyoxylate/hydroxypyruvate reductase: J9309_12920.
Hydroxypyruvate => D-Glycerate. D-Glycerate + NADP+ <=> Hydroxypyruvate + NADPH + H+ (R01392, EC 1.1.1.79, 1.1.1.81). Catalysed by glyoxylate/hydroxypyruvate reductase: J9309_12920.
Glycine => Ammonia. Glycine + Tetrahydrofolate + NAD+ <=> 5,10-Methylenetetrahydrofolate + Ammonia + CO2 + NADH + H+ (R01221, EC 1.4.1.27). Catalysed by glycine cleavage system P protein (glycine dehydrogenase): gcvP (J9309_07985); dihydrolipoyl dehydrogenase: lpdA (J9309_10680), lpdA (J9309_10755); glycine cleavage system T protein (aminomethyltransferase): gcvT (J9309_01995); glycine cleavage system H protein: gcvH (J9309_03495).
Acetyl-CoA + Oxaloacetate <=> Citrate. Citrate + CoA <=> Acetyl-CoA + H2O + Oxaloacetate (R00351, EC 2.3.3.1). Catalysed by citrate synthase: J9309_07965.
Citrate <=> cis-Aconitate. Citrate <=> cis-Aconitate + H2O (R01325, EC 4.2.1.3). Catalysed by aconitate hydratase 2 / 2-methylisocitrate dehydratase: J9309_04270; aconitate hydratase A / 2-methylisocitrate dehydratase: J9309_04265.
cis-Aconitate <=> Isocitrate. Isocitrate <=> cis-Aconitate + H2O (R01900, EC 4.2.1.3). Catalysed by aconitate hydratase 2 / 2-methylisocitrate dehydratase: J9309_04270; aconitate hydratase A / 2-methylisocitrate dehydratase: J9309_04265.
Glycolate <=> Glyoxylate. Glycolate + NADP+ <=> Glyoxylate + NADPH + H+ (R00465, EC 1.1.1.79). Catalysed by glyoxylate/hydroxypyruvate reductase: J9309_12920.
L-Glutamate => L-Glutamine. ATP + L-Glutamate + Ammonia <=> ADP + Orthophosphate + L-Glutamine (R00253, EC 6.3.1.2). Catalysed by glutamine synthetase: J9309_02300.
Acetate => Acetyl-CoA. ATP + Acetate + CoA <=> AMP + Diphosphate + Acetyl-CoA (R00235, EC 6.2.1.1). Catalysed by acetyl-CoA synthetase: acs (J9309_01285).

Name of this pathway: Glyoxylate and dicarboxylate metabolism - Faecalibacter bovis
KEGG pathway fbo00630
Class: Metabolism > Carbohydrate metabolism

## Modules complete in this genome
Glycine cleavage system (M00621)
